EMBL GEMs Mycobacterium setense DSM 45070: Other Amino Acid Metabolism
Organism: Mycobacterium setense DSM 45070
4 reactions and 4 genes.
The model file names no subsystems; reactions are grouped by the subsystem or pathway that their identifiers have in BiGG, VMH, KEGG or MetaCyc, so a group may be only a fragment of its pathway.

reaction | equation | compartment | EC | gene rule | PMID
AMID4: Amidase | H2O + Acetamide → Acetate + Ammonium | cytosol | 3.5.1.4 | WP_039380671.1 | -
CHOLD: Choline dehydrogenase | Choline + Nicotinamide adenine dinucleotide → Betaine aldehyde + H+ + Nicotinamide adenine dinucleotide - reduced | cytosol | 1.1.1.1 | WP_039376863.1 or WP_039379709.1 | -
DALAOX: D amino acid oxidase | D-Alanine + H2O + O2 → Hydrogen peroxide + Ammonium + Pyruvate | cytosol | 1.4.3.3 | WP_039314658.1 | -
NH4OHDs: NH4OH dissociation | H+ + Ammonium hydroxide ⇌ H2O + Ammonium | cytosol | - | - | -

Genes: WP_039380671.1, WP_039376863.1, WP_039379709.1, WP_039314658.1